# Glutathione metabolism - Methanocaldococcus infernus
KEGG pathway mif00480
Organism: Methanocaldococcus infernus (Prokaryotes > Archaea > Methanobacteriota > Methanocaldococcus)
Genes are placed on KEGG's reference pathway by orthology. The organism may not use every step.
Class: Metabolism > Metabolism of other amino acids

[Reactions]
* Putrescine => Spermidine. S-Adenosylmethioninamine + Putrescine <=> 5'-Methylthioadenosine + Spermidine (R01920, EC 2.5.1.16). Catalysed by spermidine synthase: Metin_1357.
* Cadaverine => Aminopropylcadaverine. S-Adenosylmethioninamine + Cadaverine <=> 5'-Methylthioadenosine + Aminopropylcadaverine (R08359, EC 2.5.1.16). Catalysed by spermidine synthase: Metin_1357.
